Hydrolases: acting on ester bonds (EC 3.1) in the metabolic network seed_Seed214092_1 of Yersinia pestis

- L-Histidinol-phosphate phosphohydrolase (rxn02160): L-histidinol phosphate + H2O => L-histidinol + phosphate [cytoplasm]. Genes: peg.1648. EC 3.1.3.15
- Lysophospholipase L1 (2-acylglycerophosphotidate, n-C12:0) (periplasm) (rxn08796): 1-dodecanoyl-sn-glycerol 3-phosphate + H2O <=> sn-glycerol 3-phosphate + H(+) + dodecanoate [cytoplasm]. Genes: peg.3794. EC 3.1.1.5
- Lysophospholipase L1 (2-acylglycerophosphotidate, n-C14:0) (periplasm) (rxn08797): sn-glycerol 3-phosphate + H(+) + tetradecanoate <=> 1-tetradecanoyl-sn-glycerol 3-phosphate + H2O [cytoplasm]. Genes: peg.3794. EC 3.1.1.5
- Lysophospholipase L1 (2-acylglycerophosphotidate, n-C18:0) (periplasm) (rxn08801): sn-glycerol 3-phosphate + H(+) + octadecanoate <=> 1-octadecanoyl-sn-glycero-3-phosphate + H2O [cytoplasm]. Genes: peg.3794. EC 3.1.1.5
- Lysophospholipase L1 (2-acylglycerophosphoglycerol, n-C12:0) (periplasm) (rxn08810): sn-glycero-3-phospho-(1'-rac-glycerol) + 2 H(+) + dodecanoate <=> 1-dodecanoyl-sn-glycero-3-phospho-(1'-sn-glycerol) + H2O [cytoplasm]. Genes: peg.3794. EC 3.1.1.5
- Lysophospholipase L2 (2-acylglycerophosphotidate, n-C12:0) (rxn08817): sn-glycerol 3-phosphate + dodecanoate <=> 2-dodecanoyl-sn-glycerol 3-phosphate + H2O [cytoplasm]. Genes: peg.3794. EC 3.1.1.5
- Lysophospholipase L2 (2-acylglycerophosphotidate, n-C14:0) (rxn08818): sn-glycerol 3-phosphate + tetradecanoate <=> 2-tetradecanoyl-sn-glycerol 3-phosphate + H2O [cytoplasm]. Genes: peg.3794. EC 3.1.1.5
- Lysophospholipase L2 (2-acylglycerophosphotidate, n-C16:0) (rxn08820): hexadecanoate + sn-glycerol 3-phosphate + 3 H(+) <=> 2-hexadecanoyl-sn-glycerol 3-phosphate + H2O [cytoplasm]. Genes: peg.3794. EC 3.1.1.5
- Lysophospholipase L2 (2-acylglycerophosphotidate, n-C18:0) (rxn08822): sn-glycerol 3-phosphate + 3 H(+) + octadecanoate <=> 2-octadecanoyl-sn-glycerol 3-phosphate + H2O [cytoplasm]. Genes: peg.3794. EC 3.1.1.5
- 2'-Deoxyuridine 5'-monophosphate phosphohydrolase (rxn01521): dUMP + H2O => 2'-deoxyuridine + phosphate [cytoplasm]. Genes: peg.3337 or peg.2348 or (peg.4233 and peg.4234). EC 3.1.3.5, 3.1.3.89, 3.1.3.2
- 2'-Deoxycytidine 5'-monophosphate phosphohydrolase (rxn01218): dCMP + H2O => 2'-deoxycytidine + phosphate [cytoplasm]. Genes: peg.4233 and peg.4234. EC 3.1.3.5, 3.1.3.89, 3.1.3.2
- Thymidylate 5'-phosphohydrolase (rxn01145): dTMP + H2O => thymidine + phosphate [cytoplasm]. Genes: peg.4233 and peg.4234. EC 3.1.3.5, 3.1.3.89
- 2'-Deoxyadenosine 5'-monophosphate phosphohydrolase (rxn01507): dAMP + H2O => 2'-deoxyadenosine + phosphate [cytoplasm]. Genes: peg.4233 and peg.4234. EC 3.1.3.5, 3.1.3.89, 3.1.3.2
- dGTP triphosphohydrolase (rxn01352): H(+) + triphosphate + 2'-deoxyguanosine <=> dGTP + H2O [cytoplasm]. Genes: peg.3361. EC 3.1.5.1
- 2-Phosphoglycolate phosphohydrolase (rxn00980): 2-phosphoglycolate + H2O => glycolate + phosphate [cytoplasm]. Genes: peg.328. EC 3.1.3.18
- Phospholipase A1 (phosphatidate, n-C12:0) (periplasm) (rxn09123): dodecanoate + 2-dodecanoyl-sn-glycerol 3-phosphate <=> 1,2-didodecanoyl-sn-glycerol 3-phosphate + H2O [cytoplasm]. Genes: peg.3798. EC 3.1.1.32
- Phospholipase A1 (phosphatidylethanolamine, n-C16:0) (periplasm) (rxn09133): hexadecanoate + H(+) + 2-hexadecanoyl-sn-glycero-3-phosphoethanolamine <=> 1,2-dihexadecanoyl-sn-glycero-3-phosphoethanolamine + H2O [cytoplasm]. Genes: peg.3798. EC 3.1.1.32
- Phospholipase A2 (phosphatidate, n-C12:0) (periplasm) (rxn09144): 1-dodecanoyl-sn-glycerol 3-phosphate + 2 H(+) + dodecanoate <=> 1,2-didodecanoyl-sn-glycerol 3-phosphate + H2O [cytoplasm]. Genes: peg.3798. EC 3.1.1.4
- R04594 (rxn03150): alpha-ribazole 5'-phosphate + H2O => alpha-ribazole + phosphate [cytoplasm]. EC 3.1.3.73
- 4-Nitrophenyl phosphate phosphohydrolase (rxn02166): 4-nitrophenyl phosphate + H2O => H(+) + 4-nitrophenol + phosphate [cytoplasm]. Genes: peg.2351. EC 3.1.3.41, 3.1.3.1
- Lysophospholipase L1 (2-acylglycerophosphotidate, n-C14:1) (periplasm) (rxn08798): sn-glycerol 3-phosphate + tetradecenoic acid <=> 1-(7Z-tetradecenoyl)-sn-glycero-3-phosphate(2-) + H2O [cytoplasm]. Genes: peg.3794. EC 3.1.1.5
- Lysophospholipase L1 (2-acylglycerophosphotidate, n-C16:1) (periplasm) (rxn08800): sn-glycerol 3-phosphate + hexadecenoate <=> 1-hexadec-9-enoyl-sn-glycerol 3-phosphate + H2O [cytoplasm]. Genes: peg.3794. EC 3.1.1.5
- Lysophospholipase L1 (2-acylglycerophosphotidate, n-C18:1) (periplasm) (rxn08802): sn-glycerol 3-phosphate + octadecenoate <=> 1-octadec-11-enoyl-sn-glycerol 3-phosphate + H2O [cytoplasm]. Genes: peg.3794. EC 3.1.1.5
- Lysophospholipase L1 (2-acylglycerophosphoethanolamine, n-C12:0) (periplasm) (rxn08803): sn-glycero-3-phosphoethanolamine + dodecanoate <=> 1-Acyl-sn-glycero-3-phosphoethanolamine dodecanoyl + H2O [cytoplasm]. Genes: peg.3794. EC 3.1.1.5
- Lysophospholipase L1 (2-acylglycerophosphoethanolamine, n-C14:0) (periplasm) (rxn08804): sn-glycero-3-phosphoethanolamine + tetradecanoate <=> 1-Acyl-sn-glycero-3-phosphoethanolamine tetradecanoyl + H2O [cytoplasm]. Genes: peg.3794. EC 3.1.1.5
- Lysophospholipase L1 (2-acylglycerophosphoethanolamine, n-C14:1) (periplasm) (rxn08805): sn-glycero-3-phosphoethanolamine + tetradecenoic acid <=> 1-Acyl-sn-glycero-3-phosphoethanolamine tetradec-7-enoyl + H2O [cytoplasm]. Genes: peg.3794. EC 3.1.1.5
- Lysophospholipase L1 (2-acylglycerophosphoethanolamine, n-C16:0) (periplasm) (rxn08806): hexadecanoate + sn-glycero-3-phosphoethanolamine <=> 1-Acyl-sn-glycero-3-phosphoethanolamine hexadecanoyl + H2O [cytoplasm]. Genes: peg.3794. EC 3.1.1.5
- Lysophospholipase L1 (2-acylglycerophosphoethanolamine, n-C16:1) (periplasm) (rxn08807): sn-glycero-3-phosphoethanolamine + hexadecenoate <=> 1-Acyl-sn-glycero-3-phosphoethanolamine hexadec-9-enoyl + H2O [cytoplasm]. Genes: peg.3794. EC 3.1.1.5
- Lysophospholipase L1 (2-acylglycerophosphoethanolamine, n-C18:0) (periplasm) (rxn08808): L-2-Lysophosphatidylethanolamine + H2O => sn-glycero-3-phosphoethanolamine + octadecanoate [cytoplasm]. Genes: peg.3794. EC 3.1.1.5
- Lysophospholipase L1 (2-acylglycerophosphoethanolamine, n-C18:1) (periplasm) (rxn08809): sn-glycero-3-phosphoethanolamine + octadecenoate <=> L-2-Lysophosphatidylethanolamine + H2O [cytoplasm]. Genes: peg.3794. EC 3.1.1.5
- Lysophospholipase L1 (2-acylglycerophosphoglycerol, n-C14:0) (periplasm) (rxn08811): sn-glycero-3-phospho-(1'-rac-glycerol) + tetradecanoate <=> 1-Acyl-sn-glycero-3-phosphoglycerol tetradecanoyl + H2O [cytoplasm]. Genes: peg.3794. EC 3.1.1.5
- Lysophospholipase L1 (2-acylglycerophosphoglycerol, n-C14:1) (periplasm) (rxn08812): sn-glycero-3-phospho-(1'-rac-glycerol) + tetradecenoic acid <=> 1-Acyl-sn-glycero-3-phosphoglycerol tetradec-7-enoyl + H2O [cytoplasm]. Genes: peg.3794. EC 3.1.1.5
- Lysophospholipase L1 (2-acylglycerophosphoglycerol, n-C16:0) (periplasm) (rxn08813): hexadecanoate + sn-glycero-3-phospho-(1'-rac-glycerol) <=> 1-Acyl-sn-glycero-3-phosphoglycerol hexadecanoyl + H2O [cytoplasm]. Genes: peg.3794. EC 3.1.1.5
- Lysophospholipase L1 (2-acylglycerophosphoglycerol, n-C16:1) (periplasm) (rxn08814): sn-glycero-3-phospho-(1'-rac-glycerol) + hexadecenoate <=> 1-Acyl-sn-glycero-3-phosphoglycerol hexadec-9-enoyl + H2O [cytoplasm]. Genes: peg.3794. EC 3.1.1.5
- Lysophospholipase L1 (2-acylglycerophosphoglycerol, n-C18:0) (periplasm) (rxn08815): sn-glycero-3-phospho-(1'-rac-glycerol) + octadecanoate <=> 1-Acyl-sn-glycero-3-phosphoglycerol octadecanoyl + H2O [cytoplasm]. Genes: peg.3794. EC 3.1.1.5
- Lysophospholipase L1 (2-acylglycerophosphoglycerol, n-C18:1) (periplasm) (rxn08816): sn-glycero-3-phospho-(1'-rac-glycerol) + octadecenoate <=> 1-Acyl-sn-glycero-3-phosphoglycerol octadec-11-enoyl + H2O [cytoplasm]. Genes: peg.3794. EC 3.1.1.5
- Lysophospholipase L2 (2-acylglycerophosphotidate, n-C14:1) (rxn08819): sn-glycerol 3-phosphate + tetradecenoic acid <=> 2-tetradec-7-enoyl-sn-glycerol 3-phosphate + H2O [cytoplasm]. Genes: peg.3794. EC 3.1.1.5
- Lysophospholipase L2 (2-acylglycerophosphotidate, n-C16:1) (rxn08821): sn-glycerol 3-phosphate + hexadecenoate <=> 2-hexadec-9-enoyl-sn-glycerol 3-phosphate + H2O [cytoplasm]. Genes: peg.3794. EC 3.1.1.5
- Lysophospholipase L2 (2-acylglycerophosphotidate, n-C18:1) (rxn08823): sn-glycerol 3-phosphate + octadecenoate <=> 2-octadec-11-enoyl-sn-glycerol 3-phosphate + H2O [cytoplasm]. Genes: peg.3794. EC 3.1.1.5
- Lysophospholipase L2 (2-acylglycerophosphoethanolamine, n-C12:0) (rxn08838): sn-glycero-3-phosphoethanolamine + dodecanoate <=> 2-Acyl-sn-glycero-3-phosphoethanolamine dodecanoyl + H2O [cytoplasm]. Genes: peg.3794. EC 3.1.1.5
- Lysophospholipase L2 (2-acylglycerophosphoethanolamine, n-C14:0) (rxn08839): sn-glycero-3-phosphoethanolamine + tetradecanoate <=> 2-Acyl-sn-glycero-3-phosphoethanolamine tetradecanoyl + H2O [cytoplasm]. Genes: peg.3794. EC 3.1.1.5
- Lysophospholipase L2 (2-acylglycerophosphoethanolamine, n-C14:1) (rxn08840): sn-glycero-3-phosphoethanolamine + tetradecenoic acid <=> 2-Acyl-sn-glycero-3-phosphoethanolamine tetradec-7-enoyl + H2O [cytoplasm]. Genes: peg.3794. EC 3.1.1.5
- Lysophospholipase L2 (2-acylglycerophosphoethanolamine, n-C16:1) (rxn08842): sn-glycero-3-phosphoethanolamine + hexadecenoate <=> 2-Acyl-sn-glycero-3-phosphoethanolamine hexadec-9-enoyl + H2O [cytoplasm]. Genes: peg.3794. EC 3.1.1.5
- Lysophospholipase L2 (2-acylglycerophosphoethanolamine, n-C18:1) (rxn08844): sn-glycero-3-phosphoethanolamine + octadecenoate <=> 2-Acyl-sn-glycero-3-phosphoethanolamine octadec-11-enoyl + H2O [cytoplasm]. Genes: peg.3794. EC 3.1.1.5
- Lysophospholipase L2 (2-acylglycerophosphoglycerol, n-C12:0) (rxn08845): sn-glycero-3-phospho-(1'-rac-glycerol) + dodecanoate <=> 2-Acyl-sn-glycero-3-phosphoglycerol dodecanoyl + H2O [cytoplasm]. Genes: peg.3794. EC 3.1.1.5
- Lysophospholipase L2 (2-acylglycerophosphoglycerol, n-C14:0) (rxn08846): sn-glycero-3-phospho-(1'-rac-glycerol) + tetradecanoate <=> 2-Acyl-sn-glycero-3-phosphoglycerol tetradecanoyl + H2O [cytoplasm]. Genes: peg.3794. EC 3.1.1.5
- Lysophospholipase L2 (2-acylglycerophosphoglycerol, n-C14:1) (rxn08847): sn-glycero-3-phospho-(1'-rac-glycerol) + tetradecenoic acid <=> 2-Acyl-sn-glycero-3-phosphoglycerol tetradec-7-enoyl + H2O [cytoplasm]. Genes: peg.3794. EC 3.1.1.5
- Lysophospholipase L2 (2-acylglycerophosphoglycerol, n-C16:0) (rxn08848): hexadecanoate + sn-glycero-3-phospho-(1'-rac-glycerol) <=> 2-Acyl-sn-glycero-3-phosphoglycerol hexadecanoyl + H2O [cytoplasm]. Genes: peg.3794. EC 3.1.1.5
- Lysophospholipase L2 (2-acylglycerophosphoglycerol, n-C16:1) (rxn08849): sn-glycero-3-phospho-(1'-rac-glycerol) + hexadecenoate <=> 2-Acyl-sn-glycero-3-phosphoglycerol hexadec-9-enoyl + H2O [cytoplasm]. Genes: peg.3794. EC 3.1.1.5
- Lysophospholipase L2 (2-acylglycerophosphoglycerol, n-C18:0) (rxn08850): sn-glycero-3-phospho-(1'-rac-glycerol) + octadecanoate <=> 2-Acyl-sn-glycero-3-phosphoglycerol octadecanoyl + H2O [cytoplasm]. Genes: peg.3794. EC 3.1.1.5
- Lysophospholipase L2 (2-acylglycerophosphoglycerol, n-C18:1) (rxn08851): sn-glycero-3-phospho-(1'-rac-glycerol) + octadecenoate <=> 2-Acyl-sn-glycero-3-phosphoglycerol octadec-11-enoyl + H2O [cytoplasm]. Genes: peg.3794. EC 3.1.1.5
- phosphatidylglycerol phosphate phosphatase (periplasm, n-C14:0) (rxn09101): Phosphatidylglycerophosphate (didodecanoyl, n-C12:0) + H2O => Phosphatidylglycerol didodecanoyl + phosphate [cytoplasm]. Genes: peg.3170 or peg.2281. EC 3.1.3.27
- phosphatidylglycerol phosphate phosphatase (periplasm, n-C14:0) (rxn09102): Phosphatidylglycerophosphate (ditetradecanoyl, n-C14:0) + H2O => Phosphatidylglycerol ditetradecanoyl + phosphate [cytoplasm]. Genes: peg.3170 or peg.2281. EC 3.1.3.27
- phosphatidylglycerol phosphate phosphatase (periplasm, n-C14:1) (rxn09103): Phosphatidylglycerophosphate (ditetradec-7-enoyl, n-C14:1) + H2O => Phosphatidylglycerol ditetradec-7-enoyl + phosphate [cytoplasm]. Genes: peg.3170 or peg.2281. EC 3.1.3.27
- phosphatidylglycerol phosphate phosphatase (periplasm, n-C18:1) (rxn09107): Phosphatidylglycerophosphate (dioctadec-11-enoyl, n-C18:1) + H2O => Phosphatidylglycerol dioctadec-11-enoyl + phosphate [cytoplasm]. Genes: peg.3170 or peg.2281. EC 3.1.3.27
- Phospholipase A1 (phosphatidate, n-C14:0) (periplasm) (rxn09124): tetradecanoate + 2-tetradecanoyl-sn-glycerol 3-phosphate <=> 1,2-ditetradecanoyl-sn-glycerol 3-phosphate + H2O [cytoplasm]. Genes: peg.3798. EC 3.1.1.32
- Phospholipase A1 (phosphatidate, n-C14:1) (periplasm) (rxn09125): 2-tetradec-7-enoyl-sn-glycerol 3-phosphate + tetradecenoic acid <=> 1,2-ditetradec-7-enoyl-sn-glycerol 3-phosphate + H2O [cytoplasm]. Genes: peg.3798. EC 3.1.1.32
- Phospholipase A1 (phosphatidate, n-C16:1) (periplasm) (rxn09127): 2-hexadec-9-enoyl-sn-glycerol 3-phosphate + hexadecenoate <=> 1,2-dihexadec-9-enoyl-sn-glycerol 3-phosphate + H2O [cytoplasm]. Genes: peg.3798. EC 3.1.1.32
- Phospholipase A1 (phosphatidate, n-C18:1) (periplasm) (rxn09129): 2-octadec-11-enoyl-sn-glycerol 3-phosphate + octadecenoate <=> 1,2-dioctadec-11-enoyl-sn-glycerol 3-phosphate + H2O [cytoplasm]. Genes: peg.3798. EC 3.1.1.32
- Phospholipase A1 (phosphatidylethanolamine, n-C12:0) (periplasm) (rxn09130): 2-Acyl-sn-glycero-3-phosphoethanolamine dodecanoyl + dodecanoate <=> phosphatidylethanolamine didodecanoyl + H2O [cytoplasm]. Genes: peg.3798. EC 3.1.1.32
- Phospholipase A1 (phosphatidylethanolamine, n-C14:0) (periplasm) (rxn09131): phosphatidylethanolamine ditetradecanoyl + H2O <=> tetradecanoate + 2-Acyl-sn-glycero-3-phosphoethanolamine tetradecanoyl [cytoplasm]. Genes: peg.3798. EC 3.1.1.32
- Phospholipase A1 (phosphatidylethanolamine, n-C14:1) (periplasm) (rxn09132): 2-Acyl-sn-glycero-3-phosphoethanolamine tetradec-7-enoyl + tetradecenoic acid <=> phosphatidylethanolamine ditetradec-7-enoyl + H2O [cytoplasm]. Genes: peg.3798. EC 3.1.1.32
- Phospholipase A1 (phosphatidylethanolamine, n-C16:1) (periplasm) (rxn09134): 2-Acyl-sn-glycero-3-phosphoethanolamine hexadec-9-enoyl + hexadecenoate <=> phosphatidylethanolamine dihexadec-9enoyl + H2O [cytoplasm]. Genes: peg.3798. EC 3.1.1.32
- Phospholipase A1 (phosphatidylethanolamine, n-C18:1) (periplasm) (rxn09136): 2-Acyl-sn-glycero-3-phosphoethanolamine octadec-11-enoyl + octadecenoate <=> phosphatidylethanolamine dioctadec-11-enoyl + H2O [cytoplasm]. Genes: peg.3798. EC 3.1.1.32
- Phospholipase A1 (phosphatidylglycerol, n-C12:0) (periplasm) (rxn09137): 2-Acyl-sn-glycero-3-phosphoglycerol dodecanoyl + dodecanoate <=> Phosphatidylglycerol didodecanoyl + H2O [cytoplasm]. Genes: peg.3798. EC 3.1.1.32
- Phospholipase A1 (phosphatidylglycerol, n-C14:0) (periplasm) (rxn09138): Phosphatidylglycerol ditetradecanoyl + H2O <=> 2-Acyl-sn-glycero-3-phosphoglycerol tetradecanoyl + tetradecanoate [cytoplasm]. Genes: peg.3798. EC 3.1.1.32
- Phospholipase A1 (phosphatidylglycerol, n-C14:1) (periplasm) (rxn09139): Phosphatidylglycerol ditetradec-7-enoyl + H2O <=> 2-Acyl-sn-glycero-3-phosphoglycerol tetradec-7-enoyl + tetradecenoic acid [cytoplasm]. Genes: peg.3798. EC 3.1.1.32
- Phospholipase A1 (phosphatidylglycerol, n-C16:0) (periplasm) (rxn09140): hexadecanoate + 2-Acyl-sn-glycero-3-phosphoglycerol hexadecanoyl <=> Phosphatidylglycerol dihexadecanoyl + H2O [cytoplasm]. Genes: peg.3798. EC 3.1.1.32
- Phospholipase A1 (phosphatidylglycerol, n-C16:1) (periplasm) (rxn09141): 2-Acyl-sn-glycero-3-phosphoglycerol hexadec-9-enoyl + hexadecenoate <=> Phosphatidylglycerol dihexadec-9-enoyl + H2O [cytoplasm]. Genes: peg.3798. EC 3.1.1.32
- Phospholipase A1 (phosphatidylglycerol, n-C18:0) (periplasm) (rxn09142): 2-Acyl-sn-glycero-3-phosphoglycerol octadecanoyl + octadecanoate <=> Phosphatidylglycerol dioctadecanoyl + H2O [cytoplasm]. Genes: peg.3798. EC 3.1.1.32
- Phospholipase A1 (phosphatidylglycerol, n-C18:1) (periplasm) (rxn09143): 2-Acyl-sn-glycero-3-phosphoglycerol octadec-11-enoyl + octadecenoate <=> Phosphatidylglycerol dioctadec-11-enoyl + H2O [cytoplasm]. Genes: peg.3798. EC 3.1.1.32
- Phospholipase A2 (phosphatidate, n-C14:0) (periplasm) (rxn09145): 1-tetradecanoyl-sn-glycerol 3-phosphate + tetradecanoate <=> 1,2-ditetradecanoyl-sn-glycerol 3-phosphate + H2O [cytoplasm]. Genes: peg.3798. EC 3.1.1.4
- Phospholipase A2 (phosphatidate, n-C14:1) (periplasm) (rxn09146): tetradecenoic acid + 1-(7Z-tetradecenoyl)-sn-glycero-3-phosphate(2-) <=> 1,2-ditetradec-7-enoyl-sn-glycerol 3-phosphate + H2O [cytoplasm]. Genes: peg.3798. EC 3.1.1.4
- Phospholipase A2 (phosphatidate, n-C16:1) (periplasm) (rxn09148): hexadecenoate + 1-hexadec-9-enoyl-sn-glycerol 3-phosphate <=> 1,2-dihexadec-9-enoyl-sn-glycerol 3-phosphate + H2O [cytoplasm]. Genes: peg.3798. EC 3.1.1.4
- Phospholipase A2 (phosphatidate, n-C18:1) (periplasm) (rxn09150): octadecenoate + 1-octadec-11-enoyl-sn-glycerol 3-phosphate <=> 1,2-dioctadec-11-enoyl-sn-glycerol 3-phosphate + H2O [cytoplasm]. Genes: peg.3798. EC 3.1.1.4
- Phospholipase A2 (phosphatidylethanolamine, n-C12:0) (periplasm) (rxn09151): 1-Acyl-sn-glycero-3-phosphoethanolamine dodecanoyl + dodecanoate <=> phosphatidylethanolamine didodecanoyl + H2O [cytoplasm]. Genes: peg.3798. EC 3.1.1.4
- Phospholipase A2 (phosphatidylethanolamine, n-C14:0) (periplasm) (rxn09152): phosphatidylethanolamine ditetradecanoyl + H2O <=> tetradecanoate + 1-Acyl-sn-glycero-3-phosphoethanolamine tetradecanoyl [cytoplasm]. Genes: peg.3798. EC 3.1.1.4
- Phospholipase A2 (phosphatidylethanolamine, n-C14:1) (periplasm) (rxn09153): phosphatidylethanolamine ditetradec-7-enoyl + H2O <=> 1-Acyl-sn-glycero-3-phosphoethanolamine tetradec-7-enoyl + tetradecenoic acid [cytoplasm]. Genes: peg.3798. EC 3.1.1.4
- Phospholipase A2 (phosphatidylethanolamine, n-C16:0) (periplasm) (rxn09154): hexadecanoate + 1-Acyl-sn-glycero-3-phosphoethanolamine hexadecanoyl <=> 1,2-dihexadecanoyl-sn-glycero-3-phosphoethanolamine + H2O [cytoplasm]. Genes: peg.3798. EC 3.1.1.4
- Phospholipase A2 (phosphatidylethanolamine, n-C16:1) (periplasm) (rxn09155): 1-Acyl-sn-glycero-3-phosphoethanolamine hexadec-9-enoyl + hexadecenoate <=> phosphatidylethanolamine dihexadec-9enoyl + H2O [cytoplasm]. Genes: peg.3798. EC 3.1.1.4
- Phospholipase A2 (phosphatidylethanolamine, n-C18:0) (periplasm) (rxn09156): octadecanoate + L-2-Lysophosphatidylethanolamine <=> phosphatidylethanolamine dioctadecanoyl + H2O [cytoplasm]. Genes: peg.3798. EC 3.1.1.4
- Phospholipase A2 (phosphatidylethanolamine, n-C18:1) (periplasm) (rxn09157): phosphatidylethanolamine dioctadec-11-enoyl + H2O <=> octadecenoate + L-2-Lysophosphatidylethanolamine [cytoplasm]. Genes: peg.3798. EC 3.1.1.4
- Phospholipase A2 (phosphatidylglycerol, n-C12:0) (periplasm) (rxn09158): 1-dodecanoyl-sn-glycero-3-phospho-(1'-sn-glycerol) + dodecanoate <=> Phosphatidylglycerol didodecanoyl + H2O [cytoplasm]. Genes: peg.3798. EC 3.1.1.4
- Phospholipase A2 (phosphatidylglycerol, n-C14:0) (periplasm) (rxn09159): Phosphatidylglycerol ditetradecanoyl + H2O <=> 1-Acyl-sn-glycero-3-phosphoglycerol tetradecanoyl + tetradecanoate [cytoplasm]. Genes: peg.3798. EC 3.1.1.4
- Phospholipase A2 (phosphatidylglycerol, n-C14:1) (periplasm) (rxn09160): Phosphatidylglycerol ditetradec-7-enoyl + H2O <=> 1-Acyl-sn-glycero-3-phosphoglycerol tetradec-7-enoyl + tetradecenoic acid [cytoplasm]. Genes: peg.3798. EC 3.1.1.4
- Phospholipase A2 (phosphatidylglycerol, n-C16:0) (periplasm) (rxn09161): hexadecanoate + 1-Acyl-sn-glycero-3-phosphoglycerol hexadecanoyl <=> Phosphatidylglycerol dihexadecanoyl + H2O [cytoplasm]. Genes: peg.3798. EC 3.1.1.4
- Phospholipase A2 (phosphatidylglycerol, n-C16:1) (periplasm) (rxn09162): 1-Acyl-sn-glycero-3-phosphoglycerol hexadec-9-enoyl + hexadecenoate <=> Phosphatidylglycerol dihexadec-9-enoyl + H2O [cytoplasm]. Genes: peg.3798. EC 3.1.1.4
- Phospholipase A2 (phosphatidylglycerol, n-C18:0) (periplasm) (rxn09163): 1-Acyl-sn-glycero-3-phosphoglycerol octadecanoyl + octadecanoate <=> Phosphatidylglycerol dioctadecanoyl + H2O [cytoplasm]. Genes: peg.3798. EC 3.1.1.4
- Phospholipase A2 (phosphatidylglycerol, n-C18:1) (periplasm) (rxn09164): Phosphatidylglycerol dioctadec-11-enoyl + H2O <=> octadecenoate + 1-Acyl-sn-glycero-3-phosphoglycerol octadec-11-enoyl [cytoplasm]. Genes: peg.3798. EC 3.1.1.4
- isoheptadecanoyl-Phosphatidylglycerophosphate phosphohydrolase (rxn10265): Diisoheptadecanoylphosphatidylglycerophosphate + H2O => Diisoheptadecanoylphosphatidylglycerol + phosphate [cytoplasm]. Genes: peg.3170 or peg.2281. EC 3.1.3.27
- anteisoheptadecanoyl-Phosphatidylglycerophosphate phosphohydrolase (rxn10266): Dianteisoheptadecanoylphosphatidylglycerophosphate + H2O => Dianteisoheptadecanoylphosphatidylglycerol + phosphate [cytoplasm]. Genes: peg.3170 or peg.2281. EC 3.1.3.27
- isotetradecanoyl-Phosphatidylglycerophosphate phosphohydrolase (rxn10267): Diisotetradecanoylphosphatidylglycerophosphate + H2O => Diisotetradecanoylphosphatidylglycerol + phosphate [cytoplasm]. Genes: peg.3170 or peg.2281. EC 3.1.3.27
- isopentadecanoyl-Phosphatidylglycerophosphate phosphohydrolase (rxn10268): Diisopentadecanoylphosphatidylglycerophosphate + H2O => Diisopentadecanoylphosphatidylglycerol + phosphate [cytoplasm]. Genes: peg.3170 or peg.2281. EC 3.1.3.27
- anteisopentadecanoyl-Phosphatidylglycerophosphate phosphohydrolase (rxn10269): Dianteisopentadecanoylphosphatidylglycerophosphate + H2O => Dianteisopentadecanoylphosphatidylglycerol + phosphate [cytoplasm]. Genes: peg.3170 or peg.2281. EC 3.1.3.27
- isohexadecanoyl-Phosphatidylglycerophosphate phosphohydrolase (rxn10270): Diisohexadecanoylphosphatidylglycerophosphate + H2O => Diisohexadecanoylphosphatidylglycerol + phosphate [cytoplasm]. Genes: peg.3170 or peg.2281. EC 3.1.3.27
- Lysophospholipase L1 (2-acylglycerophosphotidate, n-C16:0) (periplasm) (rxn08799): hexadecanoate + sn-glycerol 3-phosphate <=> 1-hexadecanoyl-sn-glycerol 3-phosphate + H2O [cytoplasm]. Genes: peg.3794. EC 3.1.1.5
- Lysophospholipase L2 (2-acylglycerophosphoethanolamine, n-C16:0) (rxn08841): hexadecanoate + sn-glycero-3-phosphoethanolamine + H(+) <=> 2-hexadecanoyl-sn-glycero-3-phosphoethanolamine + H2O [cytoplasm]. Genes: peg.3794. EC 3.1.1.5
- Lysophospholipase L2 (2-acylglycerophosphoethanolamine, n-C18:0) (rxn08843): sn-glycero-3-phosphoethanolamine + H(+) + octadecanoate <=> 2-octadecanoyl-sn-glycero-3-phosphoethanolamine zwitterion + H2O [cytoplasm]. Genes: peg.3794. EC 3.1.1.5
- 2'-Deoxyguanosine 5'-monophosphate phosphohydrolase (rxn01445): dGMP + H2O => 2'-deoxyguanosine + phosphate [cytoplasm]. Genes: peg.4233 and peg.4234. EC 3.1.3.5, 3.1.3.89, 3.1.3.2
- phosphatidylglycerol phosphate phosphatase (periplasm, n-C16:0) (rxn09104): Phosphatidylglycerophosphate dihexadecanoyl + H2O => Phosphatidylglycerol dihexadecanoyl + phosphate [cytoplasm]. Genes: peg.3170 or peg.2281. EC 3.1.3.27
- phosphatidylglycerol phosphate phosphatase (periplasm, n-C16:1) (rxn09105): Phosphatidylglycerophosphate dihexadec-9-enoyl + H2O => Phosphatidylglycerol dihexadec-9-enoyl + phosphate [cytoplasm]. Genes: peg.3170 or peg.2281. EC 3.1.3.27
- phosphatidylglycerol phosphate phosphatase (periplasm, n-C18:0) (rxn09106): Phosphatidylglycerophosphate dioctadecanoyl + H2O => Phosphatidylglycerol dioctadecanoyl + phosphate [cytoplasm]. Genes: peg.3170 or peg.2281. EC 3.1.3.27
- Phospholipase A1 (phosphatidate, n-C16:0) (periplasm) (rxn09126): hexadecanoate + 2-hexadecanoyl-sn-glycerol 3-phosphate <=> 1,2-dihexadecanoyl-sn-glycerol 3-phosphate + H2O [cytoplasm]. Genes: peg.3798. EC 3.1.1.32
- Phospholipase A1 (phosphatidate, n-C18:0) (periplasm) (rxn09128): octadecanoate + 2-octadecanoyl-sn-glycerol 3-phosphate <=> 1,2-dioctadecanoyl-sn-glycerol 3-phosphate + H2O [cytoplasm]. Genes: peg.3798. EC 3.1.1.32
- Phospholipase A1 (phosphatidylethanolamine, n-C18:0) (periplasm) (rxn09135): octadecanoate + 2-octadecanoyl-sn-glycero-3-phosphoethanolamine zwitterion <=> phosphatidylethanolamine dioctadecanoyl + H2O [cytoplasm]. Genes: peg.3798. EC 3.1.1.32
- Phospholipase A2 (phosphatidate, n-C16:0) (periplasm) (rxn09147): hexadecanoate + 1-hexadecanoyl-sn-glycerol 3-phosphate <=> 1,2-dihexadecanoyl-sn-glycerol 3-phosphate + H2O [cytoplasm]. Genes: peg.3798. EC 3.1.1.4
- Phospholipase A2 (phosphatidate, n-C18:0) (periplasm) (rxn09149): octadecanoate + 1-octadecanoyl-sn-glycero-3-phosphate <=> 1,2-dioctadecanoyl-sn-glycerol 3-phosphate + H2O [cytoplasm]. Genes: peg.3798. EC 3.1.1.4
- 3-Deoxy-D-manno-octulosonate-8-phosphate 8-phosphohydrolase (rxn02404): 3-deoxy-alpha-D-manno-2-octulosonate-8-phosphate + H2O => 3-deoxy-D-manno-octulosonate + phosphate [cytoplasm]. Genes: peg.3551. EC 3.1.3.45
- 2',3'-Cyclic GMP 3'-nucleotidohydrolase (rxn03483): 2',3'-cyclophospho-GMP + H2O => H(+) + 3'-GMP [cytoplasm]. Genes: peg.3505. EC 3.1.4.16
- [Acyl-carrier-protein] 4'-pantetheine-phosphohydrolase (rxn06022): Apoprotein [acyl carrier protein] + (R)-4'-phosphopantetheine <=> ACP + H2O [cytoplasm]. Genes: peg.3184. EC 3.1.4.14
- Guanosine 5'-monophosphate phosphohydrolase (rxn00913): GMP + H2O => guanosine + phosphate [cytoplasm]. Genes: peg.4233 and peg.4234. EC 3.1.3.5, 3.1.3.2
- Nicotinamide ribonucleotide phosphohydrolase (rxn01670): beta-nicotinamide D-ribonucleotide + H2O => beta-nicotinamide D-riboside + phosphate [cytoplasm]. Genes: peg.4233 and peg.4234. EC 3.1.3.5
- Nicotinate D-ribonucleotide phosphohydrolase (rxn02400): nicotinate beta-D-ribonucleotide + H2O => beta-D-ribosylnicotinate + phosphate [cytoplasm]. Genes: peg.4233 and peg.4234. EC 3.1.3.5
- Xanthosine 5'-phosphate phosphohydrolase (rxn01961): XMP + H2O => xanthosine + phosphate [cytoplasm]. Genes: peg.4233 and peg.4234. EC 3.1.3.5
- Inosine 5'-monophosphate phosphohydrolase (rxn00831): IMP + H2O => inosine + phosphate [cytoplasm]. Genes: peg.4233 and peg.4234. EC 3.1.3.5, 3.1.3.99
- Uridine 5'-monophosphate phosphohydrolase (rxn00708): UMP + H2O => uridine + phosphate [cytoplasm]. Genes: peg.4233 and peg.4234. EC 3.1.3.5, 3.1.3.2, 3.1.3.91
- Adenosine 5'-monophosphate phosphohydrolase (rxn00132): AMP + H2O => adenosine + phosphate [cytoplasm]. Genes: peg.4233 and peg.4234. EC 3.1.3.5, 3.1.3.2
- 6-Phospho-D-glucono-1,5-lactone lactonohydrolase (rxn01476): 6-phospho-D-glucono-1,5-lactone + H2O <=> 6-phospho-D-gluconate + H(+) [cytoplasm]. Genes: peg.1274. EC 3.1.1.31
- guanosine-3',5'-bis(diphosphate) 3'-diphosphohydrolase (rxn00242): guanosine 3',5'-bis(diphosphate) + H2O => GDP + diphosphate + H(+) [cytoplasm]. Genes: peg.220. EC 3.1.7.2
- 2',3'-Cyclic AMP 3'-nucleotidohydrolase (rxn02521): 2',3'-cyclophospho-AMP + H2O => 3'-AMP + H(+) [cytoplasm]. Genes: peg.3505. EC 3.1.4.16
- 2',3'-Cyclic UMP 3'-nucleotidohydrolase (rxn02522): 2',3'-cyclophospho-UMP + H2O => 3'-UMP + H(+) [cytoplasm]. Genes: peg.3505. EC 3.1.4.16
- Adenosine 3',5'-bisphosphate 3'-phosphohydrolase (rxn00137): adenosine 3',5'-bisphosphate + H2O => AMP + phosphate [cytoplasm]. Genes: peg.3504. EC 3.1.3.7
- (R)-S-Lactoylglutathione hydrolase (rxn01274): (R)-S-lactoylglutathione + H2O => (R)-lactate + H(+) + glutathione [cytoplasm]. Genes: peg.1209. EC 3.1.2.6
- sn-Glycero-3-phosphocholine glycerophosphohydrolase (rxn00758): sn-glycerol 3-phosphate + H(+) + choline <=> sn-glycerol 3-phosphocholine + H2O [cytoplasm]. Genes: peg.3791 or peg.3755. EC 3.1.4.46, 3.1.4.2
- Glycerophosphodiester phosphodiesterase (rxn08669): sn-glycero-3-phospho-(1'-rac-glycerol) + H2O <=> sn-glycerol 3-phosphate + H(+) + glycerol [cytoplasm]. Genes: peg.3791 or peg.3755. EC 3.1.4.46
- D-glycero-beta-D-manno-heptose 1,7-bisphosphate 7-phosphohydrolase (rxn03919): D-glycero-beta-D-manno-heptose 1,7-bisphosphate + H2O => D-glycero-beta-D-manno-heptose 1-phosphate + phosphate [cytoplasm]. Genes: peg.1204. EC 3.1.3.82
- 1D-myo-Inositol 1-phosphate phosphohydrolase (rxn00881): 1D-myo-inositol 1-phosphate + H2O => myo-inositol + phosphate [cytoplasm]. Genes: peg.2919. EC 3.1.3.25
- 1D-myo-Inositol 4-phosphate phosphohydrolase (rxn00882): 1D-myo-inositol 4-phosphate + H2O => myo-inositol + phosphate [cytoplasm]. Genes: peg.2919. EC 3.1.3.25
- 1D-myo-Inositol 3-phosphate phosphohydrolase (rxn00883): 1D-myo-inositol 3-phosphate + H2O => myo-inositol + phosphate [cytoplasm]. Genes: peg.2919. EC 3.1.3.25
- sn-Glycero-3-phosphoethanolamine glycerophosphohydrolase (rxn01073): sn-glycero-3-phosphoethanolamine + H2O <=> sn-glycerol 3-phosphate + H(+) + ethanolamine [cytoplasm]. Genes: peg.3791 or peg.3755. EC 3.1.4.2, 3.1.4.46
- D-Fructose-1,6-bisphosphate 1-phosphohydrolase (rxn00549): beta-D-fructose 1,6-bisphosphate + H2O => beta-D-fructose 6-phosphate + phosphate [cytoplasm]. Genes: peg.4089 or peg.3495. EC 3.1.3.11
- 2-Amino-4-hydroxy-6-(erythro-1,2,3-trihydroxypropyl) dihydropteridine triphosphate phosphohydrolase (alkaline optimum) (rxn03167): 7,8-Dihydroneopterin 3'-triphosphate + 3 H2O => Dihydroneopterin + 3 H(+) + 3 phosphate [cytoplasm]. Genes: peg.2351. EC 3.1.3.1
- O-phospho-L-serine phosphohydrolase (rxn00420): O-phospho-L-serine + H2O => L-serine + phosphate [cytoplasm]. Genes: peg.602 or peg.1426. EC 3.1.3.3
- Cytidine-5'-monophosphate phosphohydrolase (rxn00363): CMP + H2O => cytidine + phosphate [cytoplasm]. Genes: peg.4233 and peg.4234. EC 3.1.3.5, 3.1.3.91, 3.1.3.2
- R07280 (rxn05039): 5-Amino-6--5-phosphoribitylaminouracil + H2O => 4--1-D-Ribitylamino-5-aminouracil + phosphate [cytoplasm]. EC 3.1.3.104
- 2',3'-Cyclic CMP 3'-nucleotidohydrolase (rxn02762): 2',3'-cyclophospho-CMP + H2O => H(+) + 3'-CMP [cytoplasm]. Genes: peg.3505. EC 3.1.4.16
- Glycerone phosphate phosphohydrolase (rxn00743): dihydroxyacetone phosphate + H2O => dihydroxyacetone + phosphate [cytoplasm]. Genes: peg.2351. EC 3.1.3.1
